Organism: Natrialba taiwanensis DSM 12281. Proteins placed by automatic annotation (unreviewed entries).

Sub-pathway: menaquinol from 1,4-dihydroxy-2-naphthoate
Step 1 of 2: 1,4-dihydroxy-2-naphthoate polyprenyltransferase (EC 2.5.1.74). Genes: menA (C484_19397, L9ZHL1), menA (C484_01275, M0AG22)
  an all-trans-polyprenyl diphosphate + 1,4-dihydroxy-2-naphthoate + H(+) = a 2-demethylmenaquinol + CO2 + diphosphate [RHEA:26478]

Not placed at a step:
Member: o-succinylbenzoate synthase (EC 4.2.1.113). Genes: menC (C484_19402, L9ZIX3)
  (1R,6R)-6-hydroxy-2-succinyl-cyclohexa-2,4-diene-1-carboxylate = 2-succinylbenzoate + H2O [RHEA:10196]
Member: 2-succinyl-5-enolpyruvyl-6-hydroxy-3-cyclohexene-1-carboxylic-acid synthase (EC 2.2.1.9). Genes: menD (C484_19352, L9ZIW6)
  isochorismate + 2-oxoglutarate + H(+) = 5-enolpyruvoyl-6-hydroxy-2-succinyl-cyclohex-3-ene-1-carboxylate + CO2 [RHEA:25593]
Member: 1,4-dihydroxy-2-naphthoyl-CoA synthase (EC 4.1.3.36). Genes: menB (C484_19382, L9ZK33)
  2-succinylbenzoyl-CoA + H(+) = 1,4-dihydroxy-2-naphthoyl-CoA + H2O [RHEA:26562]

Pathway: menaquinone biosynthesis (quinol/quinone metabolism) in Natrialba taiwanensis DSM 12281.
